Transport in Bacillus alkalinitrilicus DSM 22532
Subsystem of EMBL GEMs Bacillus alkalinitrilicus DSM 22532, a genome-scale metabolic model of Bacillus alkalinitrilicus DSM 22532. It holds 76 reactions and 81 genes.
The model file names no subsystems; reactions are grouped by the subsystem or pathway that their identifiers have in BiGG, VMH, KEGG or MetaCyc, so a group may be only a fragment of its pathway.

- H+ [extracellular space] + 2-Phosphoglycolate [extracellular space] <-> 2-Phosphoglycolate [cytosol] + H+ [cytosol]. 2 Phosphoglycolate transport inout via proton symport, no gene assigned.
- L Arabinitol [extracellular space] <-> L Arabinitol [cytosol]. L arabinitol transport via passive diffusion, no gene assigned.
- Putrescine [cytosol] + Agmatine [periplasm] <-> Agmatine [cytosol] + Putrescine [periplasm]. Agmatine/putrescine antiporter (periplasm), encoded by WP_078427173.1.
- L-Arabinose [extracellular space] + H+ [extracellular space] <-> L-Arabinose [cytosol] + H+ [cytosol]. L-arabinose transport via proton symport, encoded by WP_078428209.1.
- Phosphoenolpyruvate [cytosol] + Arbutin [extracellular space] -> Arbutin 6-phosphate [cytosol] + Pyruvate [cytosol]. Arbutin transport via PEPPyr PTS, no gene assigned.
- R R 2 3 Butanediol [cytosol] <-> R R 2 3 Butanediol [extracellular space]. R R  butanediol transport, no gene assigned.
- ATP [cytosol] + Calcium [cytosol] + H2O [cytosol] -> ADP [cytosol] + H+ [cytosol] + Phosphate [cytosol] + Calcium [extracellular space]. Calcium efflux  via ABC system (EC 3.6.3, 3.6.3.8), encoded by WP_075385590.1.
- ATP [cytosol] + Cadmium [cytosol] + H2O [cytosol] -> ADP [cytosol] + H+ [cytosol] + Phosphate [cytosol] + Cadmium [extracellular space]. Cadmium transport out via ABC system (EC 3.6.3.46), encoded by WP_078429676.1.
- ATP [cytosol] + H2O [cytosol] + Choline [extracellular space] -> ADP [cytosol] + Choline [cytosol] + H+ [cytosol] + Phosphate [cytosol]. Choline transport via ABC system, encoded by (WP_078427187.1 and WP_078430942.1) or (WP_078427186.1 and WP_078427187.1 and WP_078427188.1 and WP_078427189.1).
- ATP [cytosol] + H2O [cytosol] + Co2+ [extracellular space] -> ADP [cytosol] + Co2+ [cytosol] + H+ [cytosol] + Phosphate [cytosol]. Cobalt transport via ABC system, encoded by WP_075388566.1 and WP_078429448.1 and WP_078429449.1.
- ATP [cytosol] + H2O [cytosol] + L-Carnitine [extracellular space] -> ADP [cytosol] + L-Carnitine [cytosol] + H+ [cytosol] + Phosphate [cytosol]. L-carnitine transport via ABC system, encoded by (WP_078427187.1 and WP_078430942.1) or (WP_078427186.1 and WP_078427187.1 and WP_078427188.1 and WP_078427189.1).
- ATP [cytosol] + H2O [cytosol] + Crotonobetaine [extracellular space] -> ADP [cytosol] + Crotonobetaine [cytosol] + H+ [cytosol] + Phosphate [cytosol]. Crotonobetaine transport in via ABC system, encoded by WP_078427186.1 and WP_078427187.1 and WP_078427188.1 and WP_078427189.1.
- ATP [cytosol] + Cu2+ [cytosol] + H2O [cytosol] -> ADP [cytosol] + H+ [cytosol] + Phosphate [cytosol] + Cu2+ [extracellular space]. Copper export via ATPase (EC 3.6.3.4), encoded by WP_075387501.1 or WP_078427021.1 or WP_078429280.1.
- Cytidine [extracellular space] + H+ [extracellular space] -> Cytidine [cytosol] + H+ [cytosol]. Cytidine transport in via proton symport, encoded by WP_078430434.1.
- D-Alanine [extracellular space] + H+ [extracellular space] <-> D-Alanine [cytosol] + H+ [cytosol]. D-alanine transport via proton symport, encoded by WP_078427173.1 or WP_078429148.1.
- Dodecanoate (n-C12:0) [periplasm] + H+ [periplasm] -> Dodecanoate (n-C12:0) [cytosol] + H+ [cytosol]. Dodecanoate transport via proton symport, no gene assigned.
- H+ [extracellular space] + Dextrin [extracellular space] -> H+ [cytosol] + Dextrin [cytosol]. Dextrin transport in via proton symport, no gene assigned.
- H+ [extracellular space] + D-Serine [extracellular space] <-> H+ [cytosol] + D-Serine [cytosol]. D-serine transport via proton symport, encoded by WP_078427173.1.
- ATP [cytosol] + H2O [cytosol] + Fe2+ [extracellular space] -> ADP [cytosol] + Fe2+ [cytosol] + H+ [cytosol] + Phosphate [cytosol]. Iron (II) transport via ABC system, encoded by WP_078427635.1 or WP_078428990.1 or WP_078430840.1.
- ATP [cytosol] + H2O [cytosol] + Fe3+ [extracellular space] -> ADP [cytosol] + Fe3+ [cytosol] + H+ [cytosol] + Phosphate [cytosol]. Iron (III) transport via ABC system (EC 3.6.3.30), encoded by (WP_078427032.1 and WP_078427413.1 and WP_078428608.1) or (WP_078427032.1 and WP_078428607.1 and WP_078428608.1) or (WP_078427413.1 and WP_078428608.1 and WP_078430839.1) or (WP_078428607.1 and WP_078428608.1 and WP_078430839.1).
- ATP [cytosol] + H2O [cytosol] + 2 Citrate [extracellular space] + Fe3+ [extracellular space] -> ADP [cytosol] + 2 Citrate [cytosol] + Fe3+ [cytosol] + H+ [cytosol] + Phosphate [cytosol]. Iron  III  dicitrate transport via ABC system, encoded by WP_078427338.1 and WP_078427339.1 and WP_078430757.1.
- Phosphoenolpyruvate [cytosol] + D-Fructose [extracellular space] -> D-Fructose 1-phosphate [cytosol] + Pyruvate [cytosol]. D-fructose transport via PEP:Pyr PTS, encoded by WP_078430101.1 or (WP_078430101.1 and WP_078430181.1 and WP_078430182.1).
- Phosphoenolpyruvate [cytosol] + Galactitol [extracellular space] -> Galactitol 1-phosphate [cytosol] + Pyruvate [cytosol]. Galactitol transport via PEP:Pyr PTS, no gene assigned.
- D-Galacturonate [extracellular space] + H+ [extracellular space] <-> D-Galacturonate [cytosol] + H+ [cytosol]. D-galacturonate transport via proton symport, reversible, encoded by WP_075389223.1 or WP_078430593.1.
- Phosphoenolpyruvate [cytosol] + D-Glucosamine [extracellular space] -> D-Glucosamine 6-phosphate [cytosol] + Pyruvate [cytosol]. D-glucosamine transport via PEP:Pyr PTS, encoded by WP_078430180.1 and WP_078430181.1 and WP_078430182.1.
- ATP [cytosol] + H2O [cytosol] + Gamma-butyrobetaine [extracellular space] -> ADP [cytosol] + Gamma-butyrobetaine [cytosol] + H+ [cytosol] + Phosphate [cytosol]. Gamma butyrobetaine transport in via ABC system, encoded by WP_078427186.1 and WP_078427187.1 and WP_078427188.1 and WP_078427189.1.
- H+ [extracellular space] + D Gluconate [extracellular space] -> H+ [cytosol] + D Gluconate [cytosol]. D gluconate transport via proton symport, encoded by WP_075388158.1.
- D-Gluconate [extracellular space] + H+ [extracellular space] <-> D-Gluconate [cytosol] + H+ [cytosol]. D-gluconate transport via proton symport, reversible, encoded by WP_075388158.1.
- Phosphoenolpyruvate [cytosol] + D-Glucose [extracellular space] -> D-Glucose 6-phosphate [cytosol] + Pyruvate [cytosol]. D-glucose transport via PEP:Pyr PTS, encoded by WP_078430180.1 and WP_078430181.1 and WP_078430182.1.
- D-Glucuronate [extracellular space] + H+ [extracellular space] <-> D-Glucuronate [cytosol] + H+ [cytosol]. D-glucuronate transport via proton symport, reversible, encoded by WP_075389223.1 or WP_078430593.1.
- ATP [cytosol] + H2O [cytosol] + L-Glutamate [extracellular space] -> ADP [cytosol] + L-Glutamate [cytosol] + H+ [cytosol] + Phosphate [cytosol]. L-glutamate transport via ABC system (EC 3.6.3.21), encoded by WP_078429628.1 and WP_078429629.1.
- ATP [cytosol] + H2O [cytosol] + Glycine betaine [extracellular space] -> ADP [cytosol] + Glycine betaine [cytosol] + H+ [cytosol] + Phosphate [cytosol]. Glycine betaine transport via ABC system, encoded by (WP_078427187.1 and WP_078430942.1) or (WP_075384684.1 and WP_078428435.1 and WP_078428436.1) or (WP_078427186.1 and WP_078427187.1 and WP_078427188.1 and WP_078427189.1).
- Glycine betaine [extracellular space] + H+ [extracellular space] <-> Glycine betaine [cytosol] + H+ [cytosol]. Glycine betaine transport via proton symport, reversible, encoded by WP_078429291.1 or WP_078430613.1 or WP_078430872.1.
- H+ [periplasm] + Hexadecanoate (n-C16:0) [periplasm] -> H+ [cytosol] + Hexadecanoate (n-C16:0) [cytosol]. Hexadecanoate transport via proton symport, encoded by WP_078429692.1.
- ATP [cytosol] + H2O [cytosol] + Hexanesulfonate [extracellular space] -> ADP [cytosol] + H+ [cytosol] + Phosphate [cytosol] + Hexanesulfonate [cytosol]. Hexanesulfonate transport via ABC system, no gene assigned.
- H+ [extracellular space] + L-Histidine [extracellular space] <-> H+ [cytosol] + L-Histidine [cytosol]. L histidine reversible transport via proton symport, encoded by WP_078427173.1.
- H+ [extracellular space] + Hydroquinone [extracellular space] <-> H+ [cytosol] + Hydroquinone [cytosol]. Hydroquinone transport inout via proton symport, no gene assigned.
- H+ [extracellular space] + L-Isoleucine [extracellular space] <-> H+ [cytosol] + L-Isoleucine [cytosol]. L isoleucine reversible transport via proton symport, encoded by WP_078430118.1.
- H+ [extracellular space] + Myo-Inositol [extracellular space] <-> H+ [cytosol] + Myo-Inositol [cytosol]. Inositol transport in via proton symport, no gene assigned.
- Potassium [extracellular space] -> Potassium [cytosol]. Potassium transport via uniport (facilitated diffusion), encoded by WP_078429060.1.
- H+ [extracellular space] + L-Leucine [extracellular space] <-> H+ [cytosol] + L-Leucine [cytosol]. L leucine reversible transport via proton symport, encoded by WP_078430118.1.
- L-Lactate [cytosol] + Sodium [cytosol] + 2 H+ [extracellular space] + L-Malate [extracellular space] -> 2 H+ [cytosol] + L-Malate [cytosol] + L-Lactate [extracellular space] + Sodium [extracellular space]. Malate HNa lactate antiporter, encoded by WP_078429973.1.
- L-Malate [extracellular space] + Sodium [extracellular space] -> L-Malate [periplasm] + Sodium [periplasm]. Na+/malate symporter, encoded by WP_078430554.1.
- ATP [cytosol] + H2O [cytosol] + Maltoheptaose [extracellular space] -> ADP [cytosol] + H+ [cytosol] + Maltoheptaose [cytosol] + Phosphate [cytosol]. MALTHPabc, no gene assigned.
- ATP [cytosol] + H2O [cytosol] + L-Methionine [extracellular space] -> ADP [cytosol] + H+ [cytosol] + L-Methionine [cytosol] + Phosphate [cytosol]. L-methionine transport via ABC system, encoded by (WP_078429955.1 and WP_078429956.1 and WP_078429957.1) or (WP_078429982.1 and WP_078429983.1 and WP_078429984.1).
- ATP [cytosol] + H2O [cytosol] + L Methionine S oxide [extracellular space] -> ADP [cytosol] + H+ [cytosol] + Phosphate [cytosol] + L Methionine S oxide [cytosol]. L methionine S oxide transport via ABC system, encoded by WP_078429955.1 and WP_078429956.1 and WP_078429957.1.
- Magnesium [extracellular space] -> Magnesium [cytosol]. Magnesium transport in/out via permease (no H+), encoded by WP_075389105.1.
- ATP [cytosol] + H2O [cytosol] + Mn2+ [extracellular space] -> ADP [cytosol] + H+ [cytosol] + Mn2+ [cytosol] + Phosphate [cytosol]. Manganese transport via ABC system (EC 3.6.3.35), encoded by WP_078428697.1 or (WP_078428829.1 and WP_078428830.1).
- Sodium [cytosol] + 2 H+ [extracellular space] -> 2 H+ [cytosol] + Sodium [extracellular space]. Sodium proton antiporter (H:NA is 2), encoded by WP_078430008.1.
- H+ [periplasm] + Ammonium [periplasm] -> H+ [cytosol] + Ammonium [cytosol]. Ammonia ireversible transport (periplasm), encoded by WP_075385217.1.
- ATP [cytosol] + H2O [cytosol] + Nickel [extracellular space] -> ADP [cytosol] + H+ [cytosol] + Nickel [cytosol] + Phosphate [cytosol]. Nickel transport via ABC system (EC 3.6.3.24), encoded by WP_078427684.1 and WP_078427772.1 and WP_078427774.1 and WP_078429371.1 and WP_078430781.1.
- H+ [extracellular space] + Nitrate [extracellular space] -> H+ [cytosol] + Nitrate [cytosol]. Nitrate transport in via proton symport, encoded by WP_078430226.1.
- H+ [periplasm] + Undecaprenyl diphosphate galactose-rhamnose-mannose-abequose-acetyl [cytosol] -> H+ [cytosol] + Undecaprenyl diphosphate galactose-rhamnose-mannose-abequose-acetyl [periplasm]. O-antigen unit (O5) translocase, no gene assigned.
- Undecaprenyl diphosphate galactose-rhamnose-mannose-abequose-acetyl [periplasm] -> Undecaprenyl diphosphate galactose-rhamnose-mannose-abequose-acetyl [extracellular space]. O-antigen unit (O5) translocase, no gene assigned.
- H+ [periplasm] + Octadecenoate (n-C18:1) [periplasm] -> H+ [cytosol] + Octadecenoate (n-C18:1) [cytosol]. Octadecenoate transport via proton symport, no gene assigned.
- H+ [extracellular space] + Phenylacetic acid [extracellular space] <-> H+ [cytosol] + Phenylacetic acid [cytosol]. PACt2r, no gene assigned.
- Phthiocerol dimycocerosate A (Mtb) [cytosol] -> Phthiocerol dimycocerosate A (Mtb) [extracellular space]. Pdima translocase, no gene assigned.
- H+ [extracellular space] + L-Phenylalanine [extracellular space] <-> H+ [cytosol] + L-Phenylalanine [cytosol]. L phenylalanine reversible transport via proton symport, encoded by WP_078427173.1.
- ATP [cytosol] + H2O [cytosol] + Phosphate [extracellular space] -> ADP [cytosol] + H+ [cytosol] + 2 Phosphate [cytosol]. Phosphate transport via ABC system (EC 3.6.3.27), encoded by WP_078430962.1 or (WP_078430236.1 and WP_078430237.1 and WP_078430238.1 and WP_078430962.1).
- 3 Sodium [extracellular space] + Phosphate [extracellular space] -> 3 Sodium [cytosol] + Phosphate [cytosol]. Phosphate transport in/out via three Na+ symporter, encoded by WP_078428855.1 or WP_078430964.1.
- ATP [cytosol] + H2O [cytosol] + L-Proline [extracellular space] -> ADP [cytosol] + H+ [cytosol] + Phosphate [cytosol] + L-Proline [cytosol]. L-proline transport via ABC system, encoded by WP_078427187.1 and WP_078430942.1.
- H+ [extracellular space] + Raffinose [extracellular space] -> H+ [cytosol] + Raffinose [cytosol]. Raffinose transport in via proton symport, no gene assigned.
- H+ [extracellular space] + L-Serine [extracellular space] <-> H+ [cytosol] + L-Serine [cytosol]. L serine reversible transport via proton symport, encoded by WP_078427173.1.
- H+ [extracellular space] + Sulfate [extracellular space] -> H+ [cytosol] + Sulfate [cytosol]. Sulfate transport in via proton symport, encoded by WP_078427702.1 or WP_078427916.1 or WP_078428683.1.
- Sulfur [extracellular space] <-> Sulfur [cytosol]. Sulfur diffusion, spontaneous (no gene).
- Phosphoenolpyruvate [cytosol] + Sucrose [extracellular space] -> Pyruvate [cytosol] + Sucrose 6-phosphate [cytosol]. Sucrose transport via PEP:Pyr PTS, encoded by WP_078428172.1 and WP_078430181.1 and WP_078430182.1.
- H+ [extracellular space] + Thymidine [extracellular space] -> H+ [cytosol] + Thymidine [cytosol]. Thymidine transport in via proton symport, encoded by WP_078430434.1.
- Phosphoenolpyruvate [cytosol] + Trehalose [extracellular space] -> Pyruvate [cytosol] + Alpha,alpha'-Trehalose 6-phosphate [cytosol]. Trehalose transport via PEP:Pyr PTS (EC 2.7.1.69), encoded by WP_078429219.1 and WP_078430181.1 and WP_078430182.1.
- H+ [extracellular space] + L-Tryptophan [extracellular space] <-> H+ [cytosol] + L-Tryptophan [cytosol]. L tryptophan reversible transport via proton symport, encoded by WP_078427173.1.
- H+ [extracellular space] + L-Tyrosine [extracellular space] <-> H+ [cytosol] + L-Tyrosine [cytosol]. L tyrosine reversible transport via proton symport, encoded by WP_078427173.1.
- H+ [extracellular space] + Uracil [extracellular space] -> H+ [cytosol] + Uracil [cytosol]. Uracil transport in via proton symport, encoded by WP_075385574.1 or WP_078429160.1.
- H+ [extracellular space] + Urate [extracellular space] <-> H+ [cytosol] + Urate [cytosol]. Urate permease, encoded by WP_078430982.1.
- H+ [extracellular space] + L-Valine [extracellular space] <-> H+ [cytosol] + L-Valine [cytosol]. L valine reversible transport via proton symport, encoded by WP_078430118.1.
- H+ [extracellular space] + Xanthine [extracellular space] -> H+ [cytosol] + Xanthine [cytosol]. Xanthine transport in via proton symport, encoded by WP_078430982.1.
- H+ [extracellular space] + D-Xylose [extracellular space] -> H+ [cytosol] + D-Xylose [cytosol]. D-xylose transport in via proton symport, encoded by WP_078430070.1.
- ATP [cytosol] + H2O [cytosol] + Zinc [extracellular space] -> ADP [cytosol] + H+ [cytosol] + Phosphate [cytosol] + Zinc [cytosol]. Zinc transport via ABC system (EC 3.6.3.5), encoded by WP_078428697.1 or (WP_078428829.1 and WP_078428830.1).